Organism: Sphingorhabdus lacus. Proteins placed by automatic annotation (unreviewed entries).

Sub-pathway: FAD from FMN
Step 1 of 1: FAD synthase (EC 2.7.7.2); riboflavin kinase (EC 2.7.1.26). Genes: EUU25_11745 (A0A6I6LAV0)
  FMN + ATP + H(+) = FAD + diphosphate [RHEA:17237]
  riboflavin + ATP = FMN + ADP + H(+) [RHEA:14357]

Pathway: FAD biosynthesis (cofactor biosynthesis) in Sphingorhabdus lacus.
